[NiFe] hydrogenase maturation in Candidatus Entotheonella factor

Class: Protein modification. Proteins placed by automatic annotation (unreviewed entries).

Member. Genes: ETSY1_23130 (W4LGX5)
  C-terminal L-cysteinyl-[HypE protein] + carbamoyl phosphate + ATP + H2O = C-terminal S-carboxamide-L-cysteinyl-[HypE protein] + AMP + phosphate + diphosphate + H(+) [RHEA:55636]
